Pathway: Riboflavin metabolism - Dickeya chrysanthemi
KEGG pathway dze00740
Organism: Dickeya chrysanthemi (Prokaryotes > Bacteria > Enterobacteria > Dickeya)
Derived from the reference map by orthology, which does not show that the pathway is active here.
Only part of this genome's gene assignments is listed here.
Class: Metabolism > Metabolism of cofactors and vitamins

Reactions
* GTP => 2,5-Diamino-6-(5-phospho-D-ribosylamino)pyrimidin-4(3H)-one. GTP + 4 H2O <=> Formate + 2,5-Diamino-6-(5-phospho-D-ribosylamino)pyrimidin-4(3H)-one + 2 Orthophosphate (R00425, EC 3.5.4.25). Catalysed by GTP cyclohydrolase II: Dd1591_1732.
* Riboflavin => FMN. ATP + Riboflavin <=> ADP + FMN (R00549, EC 2.7.1.26). Catalysed by riboflavin kinase / FMN adenylyltransferase: Dd1591_0547.
* FMN => FAD. ATP + FMN <=> Diphosphate + FAD (R00161, EC 2.7.7.2). Catalysed by riboflavin kinase / FMN adenylyltransferase: Dd1591_0547.
* FMN => Riboflavin. FMN + H2O <=> Riboflavin + Orthophosphate (R00548, EC 3.1.3.2). Catalysed by 4-phytase / acid phosphatase: Dd1591_4136.
* Dimethylallyl diphosphate => Dimethylallyl phosphate. Dimethylallyl diphosphate + H2O <=> Dimethylallyl phosphate + Orthophosphate (R12896, EC 3.6.1.-). Catalysed by phosphatase NudJ: Dd1591_1943.
* Prenol => Dimethylallyl phosphate. Prenol + ATP <=> Dimethylallyl phosphate + ADP (R12897, EC 2.7.1.-). Catalysed by hydroxyethylthiazole kinase: Dd1591_1190.

Modules complete in this genome
* Riboflavin biosynthesis, plants and bacteria, GTP => riboflavin/FMN/FAD (M00125)
